Betaine biosynthesis via choline pathway in Amycolatopsis panacis

Class: Amine and polyamine biosynthesis. Proteins placed by automatic annotation (unreviewed entries).

Sub-pathway: betaine aldehyde from choline (cytochrome c reductase route)
Step 1 of 1: choline dehydrogenase (EC 1.1.99.1). Genes: betA (D5S19_05465, A0A419I9M2)
  choline + A = betaine aldehyde + AH2 [RHEA:17433]
